Organism: Gallus gallus

Inferred computationally, by protein orthology, from the curated human pathway; names of forms and residue numbers follow that pathway's proteins.

Steps in order:

Step 1. Phosphorylation of COP1 at Ser-387 by ATM
Equation: RFWD2 + ATP → phospho-RFWD2 + ADP
Compartment: nucleoplasm
Catalysed by: phospho-ATM, protein serine/threonine kinase activity (EC 2.7.11.-)
Where:
  phospho-RFWD2: with O-phospho-L-serine at 387
  phospho-ATM: with O-phospho-L-serine at 1981, N6-acetyl-L-lysine at 3016
PMID: 16931761
Follows, from another pathway: MRN activates ATM
Next: step 2

Step 2. Translocation of COP1 from the nucleus to the cytoplasm
Equation: phospho-RFWD2 [nucleoplasm] → phospho-RFWD2 [cytosol]
PMID: 16931761
Next: step 3

Step 3. Autoubiquitination of phospho-COP1(Ser-387 )
Equation: 4 ubiquitin + phospho-RFWD2 → ubiquitinated phospho-COP1(ser-387)
Compartment: cytosol
Catalysed by: phospho-RFWD2, ubiquitin-protein transferase activity (EC 6.3.2.19)
Where:
  ubiquitin = any of UBA52(1-76), ubiquitin (RPS27A), RPS27A(1-76)
  ubiquitinated phospho-COP1(ser-387) = complex of 4 ubiquitin, phospho-RFWD2
PMID: 16931761
Next: step 4

Step 4. Proteasome mediated degradation of COP1
Equation: ubiquitinated phospho-COP1(ser-387) → 4 ubiquitin
Compartment: cytosol
Catalysed by: 26S proteasome, endopeptidase activity
Where:
  26S proteasome = complex of 19S regulatory particle, 20S core particle
  19S regulatory particle = complex of 19S RP base, 19S RP lid
  19S RP base = complex of PSMC4:PSMC5, PSMC3:PSMC6, PSMD1, PSMC2:PSMC1:PSMD2, ADRM1
  PSMC4:PSMC5 = complex of Ghost homologue of PSMC4, PSMC5
  PSMC3:PSMC6 = complex of PSMC3, PSMC6
  PSMC2:PSMC1:PSMD2 = complex of PSMC2:PSMC1, PSMD2
  PSMC2:PSMC1 = complex of PSMC2 (RCJMB04_2j13), PSMC1
  19S RP lid = complex of 19S RP lid particle 2, PSMD8
  19S RP lid particle 2 = complex of 19S RP Lid Module 1, 19S RP lid particle 3
  19S RP Lid Module 1 = complex of PSMD7:PSMD12:PSMD13:PSMD14, PSMD11
  PSMD7:PSMD12:PSMD13:PSMD14 = complex of PSMD7, PSMD12, PSMD13, PSMD14
  19S RP lid particle 3 = complex of PSMD3, Ghost homologue of SEM1, PSMD6
  20S core particle = complex of 2 20S CP outer ring, 2 20S CP inner ring
  20S CP outer ring = complex of PSMA7, PSMA2, PSMA3 (RCJMB04_6b22), PSMA6, PSMA5, PSMA1, Ghost homologue of PSMA4
  20S CP inner ring = complex of Ghost homologue of PSMB3, PSMB1, cpsmb7, Ghost homologue of PSMB6, Ghost homologue of PSMB5, Ghost homologue of PSMB2, PSMB4
PMID: 16931761

Members (29): ADRM1, ATM, PSMA1, PSMA2, PSMA5, PSMA6, PSMA7, PSMB1, PSMB4, PSMC1, PSMC3, PSMC5, PSMC6, PSMD1, PSMD11, PSMD12, PSMD13, PSMD14, PSMD2, PSMD3, PSMD6, PSMD7, PSMD8, RCJMB04_2j13, RCJMB04_6b22, RFWD2, RPS27A, UBA52, cpsmb7

Pathway: Autodegradation of the E3 ubiquitin ligase COP1
Reactome R-GGA-349425

Parent pathway: Stabilization of p53

PMID: 16931761